Pathway: Autophagy - other - Hyla sarda (Sardinian treefrog)
KEGG pathway hsq04136
Organism: Hyla sarda (Sardinian treefrog) (Eukaryotes > Animals > Amphibians > Anura)
Projected from a reference pathway through KEGG orthologs, so not all of it need apply to this organism.
Only part of this genome's gene assignments is listed here.
Class: Cellular Processes > Transport and catabolism

Interactions and regulation (reference wiring, genes placed by orthology)
- Key: -> activation, -| inhibition, => induced expression, =| repressed expression, --- binding, -+- dissociation, ..> indirect effect, -/- lost interaction, ... state change.
- MTOR --- MLST8
- the complex of MTOR + MLST8 -| the complex of ULK2 + ATG13 + ATG101 (phosphorylation)
- ULK2 -> ATG13
- ATG13 --- ATG101
- PPP2CA/PPP2CB -| the complex of ULK2 + ATG13 + ATG101 (dephosphorylation)
- PIK3C3 -> 1-Phosphatidyl-D-myo-inositol (phosphorylation)
- ATG16L1 --- ATG5
- the complex of ATG16L1 + ATG5 -> GABARAPL2/GABARAPL1/GABARAP (indirect effect)
- the complex of ATG16L1 + ATG5 -> ATG3
- ATG3 -> GABARAPL2/GABARAPL1/GABARAP
- ATG4A/ATG4B -> GABARAPL2/GABARAPL1/GABARAP
- ATG4A/ATG4B -| the complex of GABARAPL2/GABARAPL1/GABARAP + Phosphatidylethanolamine

Genes
- PIK3C3 (130275335): phosphatidylinositol 3-kinase [K00914; EC 2.7.1.137]
- PPP2CA (130267211): serine/threonine-protein phosphatase 2A catalytic subunit [K04382; EC 3.1.3.16]
- PPP2CB (130367048): serine/threonine-protein phosphatase 2A catalytic subunit [K04382; EC 3.1.3.16]
- MTOR (130293894): serine/threonine-protein kinase mTOR [K07203; EC 2.7.11.1]
- MLST8 (130285462): target of rapamycin complex subunit LST8 [K08266]
- ULK2 (130355897): serine/threonine-protein kinase ULK2 [K08269; EC 2.7.11.1]
- ATG13 (130277216): autophagy-related protein 13 [K08331]
- PIK3R4 (130273599): phosphoinositide-3-kinase, regulatory subunit 4 [K08333; EC 2.7.11.1]
- BECN1 (130296388): beclin [K08334]
- ATG5 (130362163): autophagy-related protein 5 [K08339]
- GABARAPL2 (130276454): GABA(A) receptor-associated protein [K08341]
- GABARAPL1 (130281968): GABA(A) receptor-associated protein [K08341]
- GABARAP (130312825): GABA(A) receptor-associated protein [K08341]
- ATG4A (130290648): cysteine protease ATG4 [K08342; EC 3.4.22.-]
- ATG4B (130361559): cysteine protease ATG4 [K08342; EC 3.4.22.-]
- ATG3 (130356519): ubiquitin-like-conjugating enzyme ATG3 [K08343]
- ATG16L1 (130361521): autophagy-related protein 16-1 [K17890]
- ATG2A (130276964): autophagy-related protein 2 [K17906]
- ATG2B (130295415): autophagy-related protein 2 [K17906]
- ATG9B (130272868): autophagy-related protein 9 [K17907]
- ATG9A (130284914): autophagy-related protein 9 [K17907]
- WIPI2 (130284368): autophagy-related protein 18 [K17908]
- WIPI1 (130344338): autophagy-related protein 18 [K17908]
- ATG101 (130358628): autophagy-related protein 101 [K19730]
